Organism: Aestuariivirga litoralis. Proteins placed by automatic annotation (unreviewed entries).

Member: preQ1 synthase (EC 1.7.1.13). Genes: queF (DK847_11125, A0A2W2BUF3)
  7-aminomethyl-7-carbaguanine + 2 NADP(+) = 7-cyano-7-carbaguanine + 2 NADPH + 3 H(+) [RHEA:13409]
Member: tRNA-guanosine(34) preQ1 transglycosylase (EC 2.4.2.29). Genes: tgt (DK847_11345, A0A2W2ATL5)
  7-aminomethyl-7-carbaguanine + guanosine(34) in tRNA = 7-aminomethyl-7-carbaguanosine(34) in tRNA + guanine [RHEA:24104]
Member: S-adenosylmethionine:tRNA ribosyltransferase-isomerase (EC 2.4.99.17). Genes: queA (DK847_11350, A0A2W2CA40)
  7-aminomethyl-7-carbaguanosine(34) in tRNA + S-adenosyl-L-methionine = epoxyqueuosine(34) in tRNA + adenine + L-methionine + 2 H(+) [RHEA:32155]

Pathway: tRNA-queuosine biosynthesis (trna modification) in Aestuariivirga litoralis.
